# Lipid metabolism > lipid trafficking

Organism: Hordeum vulgare
Source: MapMan bin assignment (PLAZA 5.0)

Lipid metabolism > lipid trafficking > endoplasmic reticulum-plasma membrane lipid transfer (3):
Horvu_MOREX_4H01G329300, Horvu_MOREX_5H01G494300, Horvu_MOREX_7H01G611800

Lipid metabolism > lipid trafficking > endoplasmic reticulum-plastid lipid transfer (27):
- Horvu_MOREX_1H01G000100
- Horvu_MOREX_1H01G214600
- Horvu_MOREX_1H01G527800
- Horvu_MOREX_2H01G269300
- Horvu_MOREX_2H01G405000
- Horvu_MOREX_2H01G595900
- Horvu_MOREX_2H01G628700
- Horvu_MOREX_2H01G632700
- Horvu_MOREX_3H01G224600
- Horvu_MOREX_3H01G254900
- Horvu_MOREX_4H01G131800
- Horvu_MOREX_4H01G270000
- Horvu_MOREX_4H01G276100
- Horvu_MOREX_4H01G508400
- Horvu_MOREX_5H01G055900
- Horvu_MOREX_5H01G174400
- Horvu_MOREX_5H01G202700
- Horvu_MOREX_5H01G288600
- Horvu_MOREX_5H01G538900
- Horvu_MOREX_5H01G554800
- Horvu_MOREX_5H01G605400
- Horvu_MOREX_6H01G207900
- Horvu_MOREX_6H01G592700
- Horvu_MOREX_7H01G282400
- Horvu_MOREX_7H01G362500
- Horvu_MOREX_7H01G509800
- Horvu_MOREX_7H01G649500

Lipid metabolism > lipid trafficking > fatty acid export protein (FAX) (6):
- Horvu_MOREX_2H01G307800
- Horvu_MOREX_2H01G490800
- Horvu_MOREX_3H01G494800
- Horvu_MOREX_5H01G434200
- Horvu_MOREX_7H01G218300
- Horvu_MOREX_7H01G268200

Lipid metabolism > lipid trafficking > peroxisomal fatty acid transporter (PXA1) (2):
Horvu_MOREX_1H01G023000, Horvu_MOREX_3H01G692000

Lipid metabolism > lipid trafficking > fatty acid transporter (ABCA) (1):
- Horvu_MOREX_1H01G485900

Identifier: 5.8
Parent bin: Lipid metabolism
Child terms with annotated genes: Lipid metabolism > lipid trafficking > endoplasmic reticulum-plasma membrane lipid transfer (3); Lipid metabolism > lipid trafficking > endoplasmic reticulum-plastid lipid transfer (27); Lipid metabolism > lipid trafficking > fatty acid export protein (FAX) (6); Lipid metabolism > lipid trafficking > peroxisomal fatty acid transporter (PXA1) (2); Lipid metabolism > lipid trafficking > fatty acid transporter (ABCA) (1)
